Arginine and proline metabolism - Allorhizobium ampelinum
KEGG pathway avi00330
Organism: Allorhizobium ampelinum (Prokaryotes > Bacteria > Alphaproteobacteria > Allorhizobium)
Derived from the reference map by orthology, which does not show that the pathway is active here.
Class: Metabolism > Amino acid metabolism

[Proline biosynthesis, glutamate => proline (module M00015, complete in this genome)]
(1) L-Glutamate => L-Glutamyl 5-phosphate. ATP + L-Glutamate <=> ADP + L-Glutamyl 5-phosphate (R00239, EC 2.7.2.11). Catalysed by glutamate 5-kinase: proB (Avi_4281).
(2) L-Glutamyl 5-phosphate => L-Glutamate 5-semialdehyde. L-Glutamate 5-semialdehyde + Orthophosphate + NADP+ <=> L-Glutamyl 5-phosphate + NADPH + H+ (R03313, EC 1.2.1.41). Catalysed by glutamate-5-semialdehyde dehydrogenase: proA (Avi_4280).
(3) L-Glutamate 5-semialdehyde <=> (S)-1-Pyrroline-5-carboxylate. L-Glutamate 5-semialdehyde <=> (S)-1-Pyrroline-5-carboxylate + H2O (R03314). Non-enzymatic.
(4) (S)-1-Pyrroline-5-carboxylate <=> L-Proline. L-Proline + NADP+ <=> (S)-1-Pyrroline-5-carboxylate + NADPH + H+ (R01251, EC 1.5.1.2). Catalysed by pyrroline-5-carboxylate reductase: proC (Avi_3168), proC (Avi_9249).

[Polyamine biosynthesis, arginine => ornithine => putrescine (module M00134, complete in this genome)]
(1) L-Arginine => L-Ornithine. L-Arginine + H2O <=> L-Ornithine + Urea (R00551, EC 3.5.3.1). Catalysed by arginase: rocF (Avi_5977).
(2) L-Ornithine => Putrescine. L-Ornithine <=> Putrescine + CO2 (R00670, EC 4.1.1.17). Catalysed by ornithine decarboxylase: Avi_3377, speF (Avi_3806).

[Proline degradation, proline => glutamate (module M00970, complete in this genome)]
(1) L-Proline => (S)-1-Pyrroline-5-carboxylate. L-Proline + Quinone <=> (S)-1-Pyrroline-5-carboxylate + Hydroquinone (R01253, EC 1.5.5.2). Catalysed by RHH-type transcriptional regulator, proline utilization regulon repressor / proline dehydrogenase / delta 1-pyrroline-5-carboxylate dehydrogenase: Avi_4322.
(2) (S)-1-Pyrroline-5-carboxylate <=> L-Glutamate 5-semialdehyde. L-Glutamate 5-semialdehyde <=> (S)-1-Pyrroline-5-carboxylate + H2O (R03314). Non-enzymatic.
(3) L-Glutamate 5-semialdehyde => L-Glutamate. L-Glutamate 5-semialdehyde + NADP+ + H2O <=> L-Glutamate + NADPH + H+ (R13148, EC 1.2.1.88). Catalysed by RHH-type transcriptional regulator, proline utilization regulon repressor / proline dehydrogenase / delta 1-pyrroline-5-carboxylate dehydrogenase: Avi_4322.

[GABA biosynthesis, prokaryotes, putrescine => GABA (module M00136, partly present)]
(1) Putrescine => gamma-L-Glutamylputrescine. Reaction R07414. No gene is listed for this step.
(2) gamma-L-Glutamylputrescine => gamma-Glutamyl-gamma-aminobutyraldehyde. gamma-L-Glutamylputrescine + H2O + Oxygen <=> gamma-Glutamyl-gamma-aminobutyraldehyde + Ammonia + Hydrogen peroxide (R07415, EC 1.4.3.-). Catalysed by gamma-glutamylputrescine oxidase: ordL (Avi_0799).
(3) gamma-Glutamyl-gamma-aminobutyraldehyde => 4-(L-gamma-Glutamylamino)butanoate. gamma-Glutamyl-gamma-aminobutyraldehyde + NAD+ + H2O <=> 4-(L-gamma-Glutamylamino)butanoate + NADH + H+ (R07417, EC 1.2.1.99). Catalysed by 4-(gamma-glutamylamino)butanal dehydrogenase: dhaL (Avi_7257). Alternatively: gamma-Glutamyl-gamma-aminobutyraldehyde + NADP+ + H2O <=> 4-(L-gamma-Glutamylamino)butanoate + NADPH + H+ (R07418, EC 1.2.1.99). Catalysed by 4-(gamma-glutamylamino)butanal dehydrogenase: dhaL.
(4) 4-(L-gamma-Glutamylamino)butanoate => 4-Aminobutanoate. Reaction R07419. No gene is listed for this step.

[GABA biosynthesis, eukaryotes, putrescine => GABA (module M00135, partly present)]
(1) Putrescine => N-Acetylputrescine. Reaction R01156. No gene is listed for this step.
(2) N-Acetylputrescine => N4-Acetylaminobutanal. N-Acetylputrescine + H2O + Oxygen <=> N4-Acetylaminobutanal + Ammonia + Hydrogen peroxide (R04025, EC 1.4.3.4). Catalysed by monoamine oxidase: Avi_2873.
(3) N4-Acetylaminobutanal => 4-Acetamidobutanoate. N4-Acetylaminobutanal + NAD+ + H2O <=> 4-Acetamidobutanoate + NADH + H+ (R05050, EC 1.2.1.3). Catalysed by aldehyde dehydrogenase (NAD+): Avi_8188, Avi_3559, vdh (Avi_5334), Avi_5673, vdh (Avi_5953).
(4) 4-Acetamidobutanoate => 4-Aminobutanoate. Reaction R01987. No gene is listed for this step.

[Further reactions]
  Agmatine => Putrescine. Agmatine + H2O <=> Putrescine + Urea (R01157, EC 3.5.3.11). Catalysed by agmatinase: speB (Avi_1675), Avi_2237.
  (S)-1-Pyrroline-5-carboxylate <=> L-Proline. L-Proline + NAD+ <=> (S)-1-Pyrroline-5-carboxylate + NADH + H+ (R01248, EC 1.5.1.2). Catalysed by pyrroline-5-carboxylate reductase: proC.
  4-Guanidinobutanamide => 4-Guanidinobutanoate. 4-Guanidinobutanamide + H2O <=> 4-Guanidinobutanoate + Ammonia (R03180, EC 3.5.1.4). Catalysed by amidase: Avi_7092, gatA (Avi_5271), gatA (Avi_5288).
  Octopine => L-Arginine. Octopine + H2O + Acceptor <=> L-Arginine + Pyruvate + Reduced acceptor (R12707). Catalysed by octopine oxidase subunit A: noxA (Avi_2712), noxA (Avi_8301); octopine oxidase subunit B: noxB (Avi_8303), noxB (Avi_8321), noxB (Avi_2709).
  4-Aminobutyraldehyde => 4-Aminobutanoate. 4-Aminobutyraldehyde + NADP+ + H2O <=> 4-Aminobutanoate + NADPH + H+ (R01986, EC 1.2.1.3). Catalysed by aldehyde dehydrogenase (NAD+): Avi_8188, Avi_3559, vdh, Avi_5673.
  4-Aminobutyraldehyde => 4-Aminobutanoate. 4-Aminobutyraldehyde + NAD+ + H2O <=> 4-Aminobutanoate + NADH + H+ (R02549, EC 1.2.1.3). Catalysed by aldehyde dehydrogenase (NAD+): Avi_8188, Avi_3559, vdh, Avi_5673.
  Putrescine => 4-Aminobutyraldehyde. Putrescine + Pyruvate <=> 4-Aminobutyraldehyde + L-Alanine (R08714, EC 2.6.1.113). Catalysed by putrescine---pyruvate transaminase: bioA (Avi_1407), bioA (Avi_5668).
  Carboxyspermidine => Spermidine. Carboxyspermidine <=> Spermidine + CO2 (R09081, EC 4.1.1.96). Catalysed by carboxynorspermidine decarboxylase: nspC (Avi_5843).
  Creatinine <=> Creatine. Creatinine + H2O <=> Creatine (R01884, EC 3.5.2.10). Catalysed by creatinine amidohydrolase: Avi_5280, Avi_3547, Avi_3794.
  Creatinine => N-Methylhydantoin. Creatinine + H2O <=> N-Methylhydantoin + Ammonia (R02922, EC 3.5.4.21). Catalysed by cytosine/creatinine deaminase: Avi_5276, Avi_2102, Avi_3553, Avi_5410.
  N-Methylhydantoin <=> N-Carbamoylsarcosine. ATP + N-Methylhydantoin + 2 H2O <=> ADP + Orthophosphate + N-Carbamoylsarcosine (R03187, EC 3.5.2.14). Catalysed by N-methylhydantoinase A: hyuA (Avi_9128), hyuA (Avi_9148), hyuA (Avi_8176), hyuA (Avi_7016), hyuA (Avi_8320), hyuA (Avi_5834); N-methylhydantoinase B: hyuB (Avi_5833), hyuB (Avi_8319), hyuB (Avi_9129), hyuB (Avi_9149), hyuB (Avi_7017), hyuB (Avi_8174).
  L-Glutamate 5-semialdehyde => L-Glutamate. L-Glutamate 5-semialdehyde + NAD+ + H2O <=> L-Glutamate + NADH + H+ (R00245, EC 1.2.1.88). Catalysed by RHH-type transcriptional regulator, proline utilization regulon repressor / proline dehydrogenase / delta 1-pyrroline-5-carboxylate dehydrogenase: Avi_4322.
  (S)-1-Pyrroline-5-carboxylate => L-Glutamate. (S)-1-Pyrroline-5-carboxylate + NAD+ + 2 H2O <=> L-Glutamate + NADH + H+ (R00707, EC 1.2.1.88). Catalysed by RHH-type transcriptional regulator, proline utilization regulon repressor / proline dehydrogenase / delta 1-pyrroline-5-carboxylate dehydrogenase: Avi_4322.
  L-1-Pyrroline-3-hydroxy-5-carboxylate => Hydroxyproline. Hydroxyproline + NAD+ <=> L-1-Pyrroline-3-hydroxy-5-carboxylate + NADH + H+ (R03291, EC 1.5.1.2). Catalysed by pyrroline-5-carboxylate reductase: proC.
  L-1-Pyrroline-3-hydroxy-5-carboxylate => Hydroxyproline. Hydroxyproline + NADP+ <=> L-1-Pyrroline-3-hydroxy-5-carboxylate + NADPH + H+ (R03293, EC 1.5.1.2). Catalysed by pyrroline-5-carboxylate reductase: proC.
  L-4-Hydroxyglutamate semialdehyde => L-erythro-4-Hydroxyglutamate. L-erythro-4-Hydroxyglutamate + NADH + H+ <=> L-4-Hydroxyglutamate semialdehyde + NAD+ + H2O (R05051, EC 1.2.1.88). Catalysed by RHH-type transcriptional regulator, proline utilization regulon repressor / proline dehydrogenase / delta 1-pyrroline-5-carboxylate dehydrogenase: Avi_4322.
  L-erythro-4-Hydroxyglutamate => (4R)-4-Hydroxy-2-oxoglutarate. L-erythro-4-Hydroxyglutamate + 2-Oxoglutarate <=> (4R)-4-Hydroxy-2-oxoglutarate + L-Glutamate (R05052, EC 2.6.1.1). Catalysed by aspartate aminotransferase: aatA (Avi_3150), aatA (Avi_7660), aatA (Avi_1056); aspartate aminotransferase: Avi_7524.
  L-erythro-4-Hydroxyglutamate => (4R)-4-Hydroxy-2-oxoglutarate. D-Aspartate + (4R)-4-Hydroxy-2-oxoglutarate <=> Oxaloacetate + L-erythro-4-Hydroxyglutamate (R05053, EC 2.6.1.21). Catalysed by D-alanine transaminase: dat (Avi_5914).
  L-1-Pyrroline-3-hydroxy-5-carboxylate => L-erythro-4-Hydroxyglutamate. L-1-Pyrroline-3-hydroxy-5-carboxylate + NAD+ + 2 H2O <=> L-erythro-4-Hydroxyglutamate + NADH + H+ (R04444, EC 1.2.1.88). Catalysed by RHH-type transcriptional regulator, proline utilization regulon repressor / proline dehydrogenase / delta 1-pyrroline-5-carboxylate dehydrogenase: Avi_4322.
  L-1-Pyrroline-3-hydroxy-5-carboxylate => L-erythro-4-Hydroxyglutamate. L-1-Pyrroline-3-hydroxy-5-carboxylate + NADP+ + 2 H2O <=> L-erythro-4-Hydroxyglutamate + NADPH + H+ (R04445, EC 1.2.1.88). Catalysed by RHH-type transcriptional regulator, proline utilization regulon repressor / proline dehydrogenase / delta 1-pyrroline-5-carboxylate dehydrogenase: Avi_4322.
  L-Ornithine <=> L-Proline. L-Ornithine <=> L-Proline + Ammonia (R00671, EC 4.3.1.12). Catalysed by ornithine cyclodeaminase: ocd (Avi_5979).
  Peptide => L-Proline. Peptide + H2O <=> L-Proline + Peptide (R00135, EC 3.4.11.5). Catalysed by proline iminopeptidase: pip (Avi_1479), pip (Avi_2058).
  Nopaline <=> L-Arginine. Nopaline + NADP+ + H2O <=> L-Arginine + 2-Oxoglutarate + NADPH + H+ (R00563, EC 1.5.1.19). Catalysed by D-nopaline dehydrogenase: nos (Avi_8195).
  trans-3-Hydroxy-L-proline => 1-Pyrroline-2-carboxylate. trans-3-Hydroxy-L-proline <=> 1-Pyrroline-2-carboxylate + H2O (R04374, EC 4.2.1.77). Catalysed by trans-L-3-hydroxyproline dehydratase: Avi_7022.
  Carboxynorspermidine => Norspermidine. Carboxynorspermidine <=> Norspermidine + CO2 (R09082, EC 4.1.1.96). Catalysed by carboxynorspermidine decarboxylase: nspC.

[Modules complete in this genome]
  Polyamine biosynthesis, arginine => ornithine => putrescine (M00134)
  Proline biosynthesis, glutamate => proline (M00015)
  Proline degradation, proline => glutamate (M00970)
